Phosphatidylethanolamine biosynthesis in Legionella donaldsonii

Class: Phospholipid metabolism. Proteins placed by automatic annotation (unreviewed entries).

Sub-pathway: phosphatidylethanolamine from CDP-diacylglycerol
Step 2 of 2: phosphatidylserine decarboxylase (EC 4.1.1.65). Genes: psd (NCTC13292_03082, A0A378JBT0)
  a 1,2-diacyl-sn-glycero-3-phospho-L-serine + H(+) = a 1,2-diacyl-sn-glycero-3-phosphoethanolamine + CO2 [RHEA:20828]
